One subsystem of EMBL GEMs Bartonella henselae str Houston 1, a genome-scale metabolic model of Bartonella henselae str Houston 1: 9 reactions and 4 genes.
The model file names no subsystems; reactions are grouped by the subsystem or pathway that their identifiers have in BiGG, VMH, KEGG or MetaCyc, so a group may be only a fragment of its pathway.

- Nicotinamide adenine dinucleotide phosphate - reduced + Folate => 7,8-Dihydrofolate + Nicotinamide adenine dinucleotide phosphate in the cytosol. Folate reductase (EC 1.5.1.3), encoded by K8O99_RS04575 [WP_011180948_1].
- 2 H+ + 5forthf c => 5,10-Methenyltetrahydrofolate + Ammonium in the cytosol. Formimidoyltransferase cyclodeaminase reversible (EC 4.3.1.4), no gene assigned.
- H2O + 5,10-Methenyltetrahydrofolate <=> 10-Formyltetrahydrofolate + H+ in the cytosol. Methenyltetrahydrofolate cyclohydrolase (EC 3.5.4.9), encoded by folD [WP_011180330_1].
- 5,10-Methylenetetrahydrofolate + Nicotinamide adenine dinucleotide phosphate <=> 5,10-Methenyltetrahydrofolate + Nicotinamide adenine dinucleotide phosphate - reduced in the cytosol. Methylenetetrahydrofolate dehydrogenase (NADP) (EC 1.5.1.5), encoded by folD [WP_011180330_1].
- H2O + 5,10-Methenyltetrahydrofolate => 5-Formyltetrahydrofolate + H+ in the cytosol. Tetrahydrofolate aminomethyltransferase (EC 2.1.2.10), encoded by glyA [WP_011180656_1].
- 5-Formyltetrahydrofolate + H+ => H2O + 5,10-Methenyltetrahydrofolate in the cytosol. Aminomethyltransferase (EC 2.1.2.10), encoded by K8O99_RS06270 [WP_034448520_1].
- 5-Formyltetrahydrofolate + ATP => ADP + 5,10-Methenyltetrahydrofolate + Phosphate in the cytosol. 5 formethyltetrahydrofolate cyclo ligase (EC 6.3.3.2), encoded by K8O99_RS06270 [WP_034448520_1].
- Glycolaldehyde + H2O + Nicotinamide adenine dinucleotide => Glycolate + 2 H+ + Nicotinamide adenine dinucleotide - reduced in the cytosol. Glycolaldehyde dehydrogenase (EC 1.2.1.21), no gene assigned.
- L-Glutamate + 5forthf c <=> H+ + 5,6,7,8-Tetrahydrofolate + N-Formimidoyl-L-glutamate in the cytosol. Formimidoyltransferase cyclodeaminase (EC 4.3.1.4), no gene assigned.

Subsystem: Folate Metabolism